Organism: Jhaorihella thermophila. Proteins placed by automatic annotation (unreviewed entries).

Sub-pathway: xanthine from guanine
Step 1 of 1: guanine deaminase (EC 3.5.4.3). Genes: SAMN05421751_11717 (A0A1H5YE54)
  guanine + H2O + H(+) = xanthine + NH4(+) [RHEA:14665]

Pathway: guanine degradation (purine metabolism) in Jhaorihella thermophila.
